Lipoprotein biosynthesis (diacylglyceryl transfer) in Faecalibaculum rodentium

Class: Protein modification. Proteins placed by automatic annotation (unreviewed entries).

Member: phosphatidylglycerol--prolipoprotein diacylglyceryl transferase (EC 2.5.1.145). Genes: lgt (AALO17_17600, A0A140DW67)
  L-cysteinyl-[prolipoprotein] + a 1,2-diacyl-sn-glycero-3-phospho-(1'-sn-glycerol) = an S-1,2-diacyl-sn-glyceryl-L-cysteinyl-[prolipoprotein] + sn-glycerol 1-phosphate + H(+) [RHEA:56712]
